A KEGG organism pathway
Organism: Arcanobacterium haemolyticum (Prokaryotes > Bacteria > Actinomycetota > Arcanobacterium)
Projected from a reference pathway through KEGG orthologs, so not all of it need apply to this organism.

## Reaction sequence 1 (genes listed for only part of it)
1. Chorismate <=> Isochorismate (R01717, EC 5.4.4.2). Catalysed by menaquinone-specific isochorismate synthase: Arch_0290.
2. Isochorismate => 2-Succinyl-5-enolpyruvyl-6-hydroxy-3-cyclohexene-1-carboxylate. Isochorismate + 2-Oxoglutarate <=> 2-Succinyl-5-enolpyruvyl-6-hydroxy-3-cyclohexene-1-carboxylate + CO2 (R08165, EC 2.2.1.9). Catalysed by 2-succinyl-5-enolpyruvyl-6-hydroxy-3-cyclohexene-1-carboxylate synthase: Arch_0288.
3. 2-Succinyl-5-enolpyruvyl-6-hydroxy-3-cyclohexene-1-carboxylate => (1R,6R)-6-Hydroxy-2-succinylcyclohexa-2,4-diene-1-carboxylate. Reaction R08166. No gene is listed for this step.
4. (1R,6R)-6-Hydroxy-2-succinylcyclohexa-2,4-diene-1-carboxylate => 2-Succinylbenzoate. 2-Succinylbenzoate + H2O <=> (1R,6R)-6-Hydroxy-2-succinylcyclohexa-2,4-diene-1-carboxylate (R04031, EC 4.2.1.113). Catalysed by o-succinylbenzoate synthase: Arch_0287.
5. 2-Succinylbenzoate => 2-Succinylbenzoyl-CoA. ATP + 2-Succinylbenzoate + CoA <=> AMP + Diphosphate + 2-Succinylbenzoyl-CoA (R04030, EC 6.2.1.26). Catalysed by o-succinylbenzoate---CoA ligase: Arch_0284.
6. 2-Succinylbenzoyl-CoA <=> 1,4-Dihydroxy-2-naphthoyl-CoA. 2-Succinylbenzoyl-CoA <=> 1,4-Dihydroxy-2-naphthoyl-CoA + H2O (R07263, EC 4.1.3.36). Catalysed by naphthoate synthase: Arch_0285.
7. 1,4-Dihydroxy-2-naphthoyl-CoA => 1,4-Dihydroxy-2-naphthoate. Reaction R07262. No gene is listed for this step.
8. 1,4-Dihydroxy-2-naphthoate + all-trans-Polyprenyl diphosphate => Demethylmenaquinol. all-trans-Polyprenyl diphosphate + 1,4-Dihydroxy-2-naphthoate <=> Demethylmenaquinol + Diphosphate + CO2 (R10757, EC 2.5.1.74). Catalysed by 1,4-dihydroxy-2-naphthoate polyprenyltransferase: Arch_0283.
9. Demethylmenaquinol => Menaquinol. Demethylmenaquinol + S-Adenosyl-L-methionine <=> Menaquinol + S-Adenosyl-L-homocysteine (R09736, EC 2.1.1.163). Catalysed by demethylmenaquinone methyltransferase / 2-methoxy-6-polyprenyl-1,4-benzoquinol methylase: Arch_0291.

## Further reactions
- 2-Methoxy-6-all-trans-polyprenyl-1,4-benzoquinol => 5-Methoxy-2-methyl-3-(all-trans-polyprenyl)benzene-1,4-diol. S-Adenosyl-L-methionine + 2-Methoxy-6-all-trans-polyprenyl-1,4-benzoquinol <=> S-Adenosyl-L-homocysteine + 5-Methoxy-2-methyl-3-(all-trans-polyprenyl)benzene-1,4-diol (R09737, EC 2.1.1.201). Catalysed by demethylmenaquinone methyltransferase / 2-methoxy-6-polyprenyl-1,4-benzoquinol methylase: Arch_0291.
- 2-Polyprenyl-6-methoxy-1,4-benzoquinone + S-Adenosyl-L-methionine <=> 2-Polyprenyl-3-methyl-6-methoxy-1,4-benzoquinone + S-Adenosyl-L-homocysteine (R08774). Catalysed by demethylmenaquinone methyltransferase / 2-methoxy-6-polyprenyl-1,4-benzoquinol methylase: Arch_0291.

## Compounds on the reference map, across all species
L-Tyrosine; 4-Hydroxybenzoate; p-Coumaroyl-CoA; Chorismate; Geranyl diphosphate; Geranylgeranyl diphosphate; Ubiquinone; trans-Cinnamate; Homogentisate; 4-Coumarate; Menaquinone; Isochorismate; 3-(4-Hydroxyphenyl)pyruvate; all-trans-Hexaprenyl diphosphate; Ubiquinone-9; Phylloquinone; alpha-Tocopherol; gamma-Tocopherol; 2-Succinylbenzoate; 4-Hydroxybenzoyl-CoA; 2-Succinylbenzoyl-CoA; Phylloquinol; 1,4-Dihydroxy-2-naphthoate; 3-(4-Hydroxyphenyl)lactate; 3-Nonaprenyl-4-hydroxybenzoate; 4-(beta-D-Glucosyloxy)benzoate; all-trans-Nonaprenyl diphosphate; all-trans-Octaprenyl diphosphate; 3-Hexaprenyl-4,5-dihydroxybenzoate; 3-Hexaprenyl-4-hydroxy-5-methoxybenzoate; Phytyl diphosphate; 2-Hexaprenyl-6-methoxyphenol; 2-Hexaprenyl-6-methoxy-1,4-benzoquinone; 2-Hexaprenyl-3-methyl-6-methoxy-1,4-benzoquinone; 2-Hexaprenyl-3-methyl-5-hydroxy-6-methoxy-1,4-benzoquinone; 2-Polyprenylphenol; 3-Octaprenyl-4-hydroxybenzoate; 2-Octaprenylphenol; 2-Octaprenyl-6-hydroxyphenol; 2-Octaprenyl-6-methoxyphenol; 2-Octaprenyl-6-methoxy-1,4-benzoquinone; 2-Octaprenyl-3-methyl-6-methoxy-1,4-benzoquinone; 2-Octaprenyl-3-methyl-5-hydroxy-6-methoxy-1,4-benzoquinone; (1R,6R)-6-Hydroxy-2-succinylcyclohexa-2,4-diene-1-carboxylate; 2-Demethylmenaquinone; Menaquinol; all-trans-Polyprenyl diphosphate; 4-Hydroxy-3-polyprenylbenzoate; Vitamin K1 epoxide; Spirodilactone; Geranylhydroquinone; 2-Phytyl-1,4-naphthoquinone; 3-Hexaprenyl-4-hydroxybenzoate; delta-Tocopherol; beta-Tocopherol; alpha-Tocotrienol; beta-Tocotrienol; gamma-Tocotrienol; delta-Tocotrienol; 1,4-Dihydroxy-2-naphthoyl-CoA; 2-Methyl-6-phytylquinol; 2,3-Dimethyl-5-phytylquinol; 2-Succinyl-5-enolpyruvyl-6-hydroxy-3-cyclohexene-1-carboxylate; Plastoquinol-9; Futalosine; Dehypoxanthine futalosine; Cyclic dehypoxanthine futalosine; 1,4-Dihydroxy-6-naphthoate; Shikonin; all-trans-Decaprenyl diphosphate; 2-Polyprenyl-6-hydroxyphenol; 2-Polyprenyl-6-methoxyphenol; 3,4-Dihydroxy-5-polyprenylbenzoate; 3-Methoxy-4-hydroxy-5-polyprenylbenzoate; 2-Polyprenyl-6-methoxy-1,4-benzoquinone; 2-Polyprenyl-3-methyl-6-methoxy-1,4-benzoquinone; 2-Polyprenyl-3-methyl-5-hydroxy-6-methoxy-1,4-benzoquinone; Ubiquinone-6; Ubiquinone-8; 2-Methyl-6-solanyl-1,4-benzoquinol; Geranyl-hydroxybenzoate; 3''-Hydroxy-geranylhydroquinone; Deoxyshikonin; Dihydroechinofuran; Dihydroshikonofuran; 2,3-Epoxymenaquinone; 6-Geranylgeranyl-2-methylbenzene-1,4-diol; 6-Geranylgeranyl-2,3-dimethylbenzene-1,4-diol; 3-[(1-Carboxyvinyl)oxy]benzoate; 6-Amino-6-deoxyfutalosine

This pathway is Ubiquinone and other terpenoid-quinone biosynthesis - Arcanobacterium haemolyticum.
KEGG pathway ahe00130
Class: Metabolism > Metabolism of cofactors and vitamins

Ubiquinone (UQ), also called coenzyme Q, and plastoquinone (PQ) are electron carriers in oxidative phosphorylation and photosynthesis, respectively. The quinoid nucleus of ubiquinone is derived from the shikimate pathway; 4-hydroxybenzoate is directly formed from chorismate in bacteria, while it can be formed from either chorismate or tyrosine in yeast. The following biosynthesis of terpenoid moiety involves reactions of prenylation, decarboxylation, and three hydroxylations alternating with three methylations. The order of these reactions are somewhat different between bacteria and yeast. Phylloquinone (vitamin K1), menaquinone (vitamin K2), and tocopherol (vitamin E) are fat-soluble vitamins. Phylloquinone is a compound present in all photosynthetic plants serving as a cofactor for photosystem I-mediated electron transport. Menaquinone is an obligatory component of the electron-transfer pathway in bacteria.
